Riboflavin biosynthesis in Phenylobacterium haematophilum

Class: Cofactor biosynthesis. Proteins placed by automatic annotation (unreviewed entries).

Sub-pathway: 2-hydroxy-3-oxobutyl phosphate from D-ribulose 5-phosphate
Step 1 of 1: 3,4-dihydroxy-2-butanone-4-phosphate synthase (EC 4.1.99.12). Genes: ribB (GGQ61_003960, A0A840A791)
  D-ribulose 5-phosphate = (2S)-2-hydroxy-3-oxobutyl phosphate + formate + H(+) [RHEA:18457]

Sub-pathway: riboflavin from 2-hydroxy-3-oxobutyl phosphate and 5-amino-6-(D-ribitylamino)uracil
Step 1 of 2: 6,7-dimethyl-8-ribityllumazine synthase (EC 2.5.1.78). Genes: ribH (GGQ61_000323, A0A839ZTQ3), ribH (GGQ61_000795, A0A839ZVL8)
  (2S)-2-hydroxy-3-oxobutyl phosphate + 5-amino-6-(D-ribitylamino)uracil = 6,7-dimethyl-8-(1-D-ribityl)lumazine + phosphate + 2 H2O + H(+) [RHEA:26152]

Not placed at a step:
Other members. Genes: GGQ61_000797 (A0A839ZXU3)
